Protein glycosylation in Stylonychia lemnae

Class: Protein modification. Proteins placed by automatic annotation (unreviewed entries).

Member: UDP-N-acetylglucosamine--dolichyl-phosphate N-acetylglucosaminephosphotransferase (EC 2.7.8.15). Genes: Contig13699.g14611 (STYLEM_5951, A0A078A883)
  a di-trans,poly-cis-dolichyl phosphate + UDP-N-acetyl-alpha-D-glucosamine = an N-acetyl-alpha-D-glucosaminyl-diphospho-di-trans,poly-cis-dolichol + UMP [RHEA:13289]
Member: dolichyl-phosphate beta-D-mannosyltransferase (EC 2.4.1.83). Genes: Contig7877.g8405 (STYLEM_14008, A0A078ARZ0)
  a di-trans,poly-cis-dolichyl phosphate + GDP-alpha-D-mannose = a di-trans,poly-cis-dolichyl beta-D-mannosyl phosphate + GDP [RHEA:21184]
Member: dolichyl-diphosphooligosaccharide--protein glycotransferase (EC 2.4.99.18). Genes: Contig13824.g14747 (STYLEM_10962, A0A078AM78)
  a di-trans,poly-cis-dolichyl diphosphooligosaccharide + L-asparaginyl-[protein] = N(4)-(oligosaccharide-(1->4)-N-acetyl-beta-D-glucosaminyl-(1->4)-N-acetyl-beta-D-glucosaminyl)-L-asparaginyl-[protein] + a di-trans,poly-cis-dolichyl diphosphate + H(+) [RHEA:22980]
Member: GDP-Man:Man1GlcNAc2-PP-dolichol alpha-1,3-mannosyltransferase (EC 2.4.1.132); GDP-Man:Man2GlcNAc2-PP-dolichol alpha-1,6-mannosyltransferase (EC 2.4.1.257). Genes: Contig3694.g3942 (STYLEM_6802, A0A078A7J2)
  a beta-D-Man-(1->4)-beta-D-GlcNAc-(1->4)-alpha-D-GlcNAc-diphospho-di-trans,poly-cis-dolichol + GDP-alpha-D-mannose = an alpha-D-Man-(1->3)-beta-D-Man-(1->4)-beta-D-GlcNAc-(1->4)-alpha-D-GlcNAc-diphospho-di-trans,poly-cis-dolichol + GDP + H(+) [RHEA:29515]
  an alpha-D-Man-(1->3)-beta-D-Man-(1->4)-beta-D-GlcNAc-(1->4)-alpha-D-GlcNAc-diphospho-di-trans,poly-cis-dolichol + GDP-alpha-D-mannose = an alpha-D-Man-(1->3)-[alpha-D-Man-(1->6)]-beta-D-Man-(1->4)-beta-D-GlcNAc-(1->4)-alpha-D-GlcNAc-diphospho-di-trans,poly-cis-dolichol + GDP + H(+) [RHEA:29519]
Member: dolichyl-P-Man:Man7GlcNAc2-PP-dolichol alpha-1,6-mannosyltransferase (EC 2.4.1.260). Genes: Contig8172.g8715 (STYLEM_12812, A0A078AS92)
  an alpha-D-Man-(1->2)-alpha-D-Man-(1->2)-alpha-D-Man-(1->3)-[alpha-D-Man-(1->2)-alpha-D-Man-(1->3)-alpha-D-Man-(1->6)]-beta-D-Man-(1->4)-beta-D-GlcNAc-(1->4)-alpha-D-GlcNAc-diphospho-di-trans,poly-cis-dolichol + a di-trans,poly-cis-dolichyl beta-D-mannosyl phosphate = an alpha-D-Man-(1->2)-alpha-D-Man-(1->2)-alpha-D-Man-(1->3)-[alpha-D-Man-(1->2)-alpha-D-Man-(1->3)-[alpha-D-Man-(1->6)]-alpha-D-Man-(1->6)]-beta-D-Man-(1->4)-beta-D-GlcNAc-(1->4)-alpha-D-GlcNAc-diphospho-di-trans,poly-cis-dolichol + a di-trans,poly-cis-dolichyl phosphate + H(+) [RHEA:29535]
Other members. Genes: Contig4181.g4468 (STYLEM_1526, A0A077ZSM1), Contig7333.g7832 (STYLEM_3016, A0A077ZVX3), Contig3347.g3581 (STYLEM_3827, A0A078A263), Contig9320.g9959 (STYLEM_9310, A0A078AHK7), Contig17717.g18832 (STYLEM_14691, A0A078ATP0), Contig16003.g17057 (STYLEM_14728, A0A078AUF6), Contig12775.g13623 (STYLEM_16038, A0A078B1B0), Contig4337.g4643 (STYLEM_19035, A0A078B5W2), Contig16415.g17479 (STYLEM_18363, A0A078B7F5)
